EMBL GEMs Marinovum algicola DG 898: Fatty acid synthesis
Organism: Marinovum algicola DG 898
4 reactions and 2 genes.
The model file names no subsystems; reactions are grouped by the subsystem or pathway that their identifiers have in BiGG, VMH, KEGG or MetaCyc, so a group may be only a fragment of its pathway.

reaction | equation | compartment | EC | gene rule | PMID
Fatty acid biosynthesis (n-C20:0) | 3 H+ + Malonyl-[acyl-carrier protein] + 2 NADPH + Octadecanoyl-ACP (n-C18:0ACP) => Acyl carrier protein + CO2 + H2O + 2 NADP+ + Eicosanoyl-ACP (n-C20:0) | cytosol | - | - | -
B-ketoacyl synthetase (octadecanoate) | Acetyl-CoA + 23 H+ + 8 Malonyl-CoA + 16 NADPH => 8 CO2 + 9 CoA + 7 H2O + 16 NADP+ + Octadecanoate (n-C18:0) | cytosol | 2.3.1.41 | WP_048531342.1 and WP_048531892.1 | -
B-ketoacyl synthetase (n-C18:1) | Acetyl-CoA + 22 H+ + 8 Malonyl-CoA + 15 NADPH => 8 CO2 + 9 CoA + 7 H2O + 15 NADP+ + Octadecenoate (n-C18:1) | cytosol | - | WP_048531342.1 and WP_048531892.1 | -
B-ketoacyl synthetase (n-C16:1) | Acetyl-CoA + 19 H+ + 7 Malonyl-CoA + 13 NADPH => 7 CO2 + 8 CoA + 6 H2O + Hexadecenoate (n-C16:1) + 13 NADP+ | cytosol | - | WP_048531342.1 and WP_048531892.1 | -

Genes: WP_048531342.1, WP_048531892.1